One subsystem of EMBL GEMs Curtobacterium ammoniigenes NBRC 101786, a genome-scale metabolic model of Curtobacterium ammoniigenes NBRC 101786: 3 reactions and 3 genes.
The model file names no subsystems; reactions are grouped by the subsystem or pathway that their identifiers have in BiGG, VMH, KEGG or MetaCyc, so a group may be only a fragment of its pathway.

- AMP + Inorganic triphosphate <-> ADP + Diphosphate in the cytosol. Adenylate kinase (Inorganic triphosphate) (EC 2.7.4.3), encoded by WP_066517820.1.
- ATP + Ammonium + UTP -> ADP + CTP + 2 H+ + Phosphate in the cytosol. CTP synthase  NH3 (EC 6.3.4.2), encoded by WP_066521104.1.
- H+ + H2O + 5-Methylcytosine <-> Ammonium + Thymine in the cytosol. 5-Methylcytosine aminohydrolase (EC 3.5.4.1), encoded by WP_066522241.1.

Subsystem: Nucleotide Metabolism